Protein lipoylation via endogenous pathway in Nitrospirillum iridis

Class: Protein modification. Proteins placed by automatic annotation (unreviewed entries).

Sub-pathway: protein N(6)-(lipoyl)lysine from octanoyl-[acyl-carrier-protein]
Step 1 of 2: lipoyl(octanoyl) transferase (EC 2.3.1.181). Genes: lipB (FHS74_004410, A0A7X0B129)
  octanoyl-[ACP] + L-lysyl-[protein] = N(6)-octanoyl-L-lysyl-[protein] + holo-[ACP] + H(+) [RHEA:17665]
Step 2 of 2: lipoyl synthase (EC 2.8.1.8). Genes: lipA (FHS74_000941, A0A7X0AUN3)
  [[Fe-S] cluster scaffold protein carrying a second [4Fe-4S](2+) cluster] + N(6)-octanoyl-L-lysyl-[protein] + 2 oxidized [2Fe-2S]-[ferredoxin] + 2 S-adenosyl-L-methionine + 4 H(+) = [[Fe-S] cluster scaffold protein] + N(6)-[(R)-dihydrolipoyl]-L-lysyl-[protein] + 4 Fe(3+) + 2 hydrogen sulfide + 2 5'-deoxyadenosine + 2 L-methionine + 2 reduced [2Fe-2S]-[ferredoxin] [RHEA:16585]
